L-proline biosynthesis in Streptomyces roseus

Class: Amino-acid biosynthesis. Proteins placed by automatic annotation (unreviewed entries).

Sub-pathway: L-glutamate 5-semialdehyde from L-glutamate
Step 1 of 2: glutamate 5-kinase (EC 2.7.2.11). Genes: proB (ACS04_33210, A0A0J6XCQ0), proB (ACS04_04845, A0A0J7APC8)
  L-glutamate + ATP = L-glutamyl 5-phosphate + ADP [RHEA:14877]
Step 2 of 2: glutamate-5-semialdehyde dehydrogenase (EC 1.2.1.41). Genes: proA (ACS04_33220, A0A0J6XHA8)
  L-glutamate 5-semialdehyde + phosphate + NADP(+) = L-glutamyl 5-phosphate + NADPH + H(+) [RHEA:19541]

Sub-pathway: L-proline from L-glutamate 5-semialdehyde
Step 1 of 1: pyrroline-5-carboxylate reductase (EC 1.5.1.2). Genes: proC (ACS04_10955, A0A0J6XSR3), proC (ACS04_04850, A0A0J6XUI9)
  L-proline + NADP(+) = (S)-1-pyrroline-5-carboxylate + NADPH + 2 H(+) [RHEA:14109]
  L-proline + NAD(+) = (S)-1-pyrroline-5-carboxylate + NADH + 2 H(+) [RHEA:14105]

Not placed at a step:
Other members. Genes: rocD (ACS04_02660, A0A0J6XX53)
